Caprolactam degradation - Sphingomonas panacisoli
KEGG pathway spai00930
Organism: Sphingomonas panacisoli (Prokaryotes > Bacteria > Alphaproteobacteria > Sphingomonas)
Genes are placed on KEGG's reference pathway by orthology. The organism may not use every step.
Only part of this genome's gene assignments is listed here.
Class: Metabolism > Xenobiotics biodegradation and metabolism

Reactions
epsilon-Caprolactone => 6-Hydroxyhexanoic acid. epsilon-Caprolactone + H2O <=> 6-Hydroxyhexanoic acid (R03751, EC 3.1.1.17). Catalysed by gluconolactonase: FPZ24_10265.
Adipyl-CoA => 5-Carboxy-2-pentenoyl-CoA. Adipyl-CoA + FAD <=> 5-Carboxy-2-pentenoyl-CoA + FADH2 (R06943, EC 1.3.99.-). Catalysed by acyl-CoA dehydrogenase: FPZ24_03290.
5-Carboxy-2-pentenoyl-CoA => (3S)-3-Hydroxyadipyl-CoA. 5-Carboxy-2-pentenoyl-CoA + H2O <=> (3S)-3-Hydroxyadipyl-CoA (R06942, EC 4.2.1.17). Catalysed by enoyl-CoA hydratase: FPZ24_01765.
Cyclohexyl isocyanide => N-Cyclohexylformamide. N-Cyclohexylformamide <=> Cyclohexyl isocyanide + H2O (R05771, EC 4.2.1.103). Catalysed by cyclohexyl-isocyanide hydratase: FPZ24_16095.
